Lipid metabolism > fatty acid metabolism > fatty acid degradation > core beta-oxidation
Solanum lycopersicum, MapMan bin assignment (MapMan store resource 539)

Identifier: 5.1.9.2
Parent bin: Lipid metabolism > fatty acid metabolism > fatty acid degradation
Child terms with annotated genes: Lipid metabolism > fatty acid metabolism > fatty acid degradation > core beta-oxidation > acyl CoA oxidase (ACX) (4); Lipid metabolism > fatty acid metabolism > fatty acid degradation > core beta-oxidation > multifunctional enzyme (MFP) (6); Lipid metabolism > fatty acid metabolism > fatty acid degradation > core beta-oxidation > 3-ketoacyl-CoA thiolase (KAT) (2)

Lipid metabolism > fatty acid metabolism > fatty acid degradation > core beta-oxidation > acyl CoA oxidase (ACX) (4):
- LOC101243641 (acyl-coenzyme A oxidase 3, peroxisomal-like)
- LOC101248057 (acyl-coenzyme A oxidase 4, peroxisomal)
- LOC101250354 (acyl-coenzyme A oxidase 4, peroxisomal)
- LOC101265227 (acyl-coenzyme A oxidase 2, peroxisomal)

Lipid metabolism > fatty acid metabolism > fatty acid degradation > core beta-oxidation > multifunctional enzyme (MFP) (6):
LOC101263592, LOC101261255, Solyc06g009160, Solyc12g007170, LOC101248790, Solyc01g066620

Lipid metabolism > fatty acid metabolism > fatty acid degradation > core beta-oxidation > 3-ketoacyl-CoA thiolase (KAT) (2):
- ACAT4 (acetyl-CoA C-acetyltranferase 4)
- ACAT5 (acetyl-CoA C-acetyltranferase 5)
